# Solute transport > carrier-mediated transport > APC superfamily > AAAP family > amino acid transporter (AAP)

Organism: Daucus carota
Source: MapMan bin assignment (PLAZA 5.0)

Genes assigned to this bin (16):
- DCAR_029369
- DCAR_014374
- DCAR_019336
- DCAR_003258
- DCAR_003574
- DCAR_028941
- DCAR_013766
- DCAR_003567
- DCAR_001947
- DCAR_003569
- DCAR_003568
- DCAR_013767
- DCAR_029368
- DCAR_001948
- DCAR_021960
- DCAR_012835

Identifier: 24.2.3.4.1
Parent bin: Solute transport > carrier-mediated transport > APC superfamily > AAAP family
